# Biosynthesis of siderophore group nonribosomal peptides - Nonomuraea gerenzanensis
KEGG pathway ngn01053
Organism: Nonomuraea gerenzanensis (Prokaryotes > Bacteria > Actinomycetota > Nonomuraea)
Projected from a reference pathway through KEGG orthologs, so not all of it need apply to this organism.
Only part of this genome's gene assignments is listed here.
Class: Metabolism > Metabolism of terpenoids and polyketides

Reactions:
- Chorismate <=> Isochorismate (R01717, EC 5.4.4.2). Catalysed by menaquinone-specific isochorismate synthase: LCN96_32930.
